Cysteine biosynthesis in Sulfurovum NBC37-1

Genome GCF_000010345.1 (Campylobacterota); 7 of 8 orthologous groups present.

- CysN, Sulfate adenylyltransferase large subunit (COG2895; EC 2.7.7.4): SUN_RS08885 (WP_012083481.1, 479 aa)
  sulfate + ATP + H(+) = adenosine 5'-phosphosulfate + diphosphate
- MET3, Sulfate adenylyltransferase small subunit (COG2046; EC 2.7.7.4): SUN_RS02680 (WP_011980213.1, 392 aa)
  sulfate + ATP + H(+) = adenosine 5'-phosphosulfate + diphosphate
- CysC, Adenylylsulfate kinase (COG0529; EC 2.7.1.25): SUN_RS08875 (WP_012083479.1, 198 aa), SUN_RS08880 (WP_012083480.1, 241 aa)
  adenosine 5'-phosphosulfate + ATP = 3'-phosphoadenylyl sulfate + ADP + H(+)
- CysH, Phosphoadenylyl sulfate (PAPS) reductase (COG0175; EC 1.8.4.8): SUN_RS08890 (WP_012083482.1, 303 aa)
  [thioredoxin]-disulfide + sulfite + adenosine 3',5'-bisphosphate + 2 H(+) = [thioredoxin]-dithiol + 3'-phosphoadenylyl sulfate
- CysI, Sulfite reductase beta subunit (hemoprotein) (COG0155; EC 1.8.1.2): SUN_RS01630 (WP_011980005.1, 549 aa), SUN_RS07730 (WP_012083245.1, 639 aa)
  hydrogen sulfide + 3 NADP(+) + 3 H2O = sulfite + 3 NADPH + 4 H(+)
- CysE, Serine acetyltransferase (COG1045; EC 2.3.1.30): SUN_RS07040 (WP_011981047.1, 233 aa), SUN_RS08010 (WP_012083302.1, 192 aa)
  L-serine + acetyl-CoA = O-acetyl-L-serine + CoA
- CysK, Cysteine synthase (COG0031; EC 2.5.1.47): SUN_RS02015 (WP_011980081.1, 306 aa)
  O-acetyl-L-serine + hydrogen sulfide = L-cysteine + acetate
Not found in this genome: CysJ (COG0369)
